Menaquinone biosynthesis in Muntiacus reevesi

Class: Quinol/quinone metabolism. Proteins placed by automatic annotation (unreviewed entries).

Member: 4-hydroxybenzoate polyprenyltransferase (EC 2.5.1.39). Genes: FD755_010833 (A0A5N3XR95)
  menadiol + (2E,6E,10E)-geranylgeranyl diphosphate = menaquinol-4 + diphosphate [RHEA:74083]
  all-trans-decaprenyl diphosphate + 4-hydroxybenzoate = 4-hydroxy-3-(all-trans-decaprenyl)benzoate + diphosphate [RHEA:44564]
